# RNA processing > messenger ribonucleoparticle (mRNP) export > TREX-2 mRNP trafficking complex > centrin component CEN1/2

Organism: Salvia bowleyana
Source: MapMan bin assignment (PLAZA 5.0)

Genes assigned to this bin (1):
- SalBow8G3918

Identifier: 16.10.2.3
Parent bin: RNA processing > messenger ribonucleoparticle (mRNP) export > TREX-2 mRNP trafficking complex
